A KEGG organism pathway
Organism: Streptomyces koelreuteriae (Prokaryotes > Bacteria > Actinomycetota > Streptomyces)
Genes are placed on KEGG's reference pathway by orthology. The organism may not use every step.

[Interactions and regulation (reference wiring, genes placed by orthology)]
- Orthophosphate is linked to KJK29_20565 [senX3] (relation type not given).
- KJK29_20565 [senX3] activates KJK29_20570 [regX3] by phosphorylation.
- KJK29_20570 [regX3] induces expression of pstS/KJK29_16760 [pstS] and KJK29_20565 [senX3].
- Potassium cation activates KJK29_00460 [kdpD]/KJK29_00790 [kdpD]/KJK29_08385 [kdpD].
- KJK29_00460 [kdpD]/KJK29_00790 [kdpD]/KJK29_08385 [kdpD] activates KJK29_00795 [kdpE]/KJK29_08380 [kdpE] by phosphorylation.
- KJK29_00795 [kdpE]/KJK29_08380 [kdpE] induces expression of kdpA, kdpB and KJK29_00800 [kdpC].
- KJK29_11975 [desK]/KJK29_19645 [desK]/KJK29_27190 [desK] activates KJK29_08130 [desR] group (KJK29_08130 [desR], KJK29_11970 [desR], KJK29_19640 [desR], KJK29_27180 [desR], KJK29_34105 [desR], KJK29_34220 [desR]) by phosphorylation.
- KJK29_15385 [mprB]/KJK29_20245 [mprB]/KJK29_36850 [mprB] activates KJK29_15390 [mprA]/KJK29_20250 [mprA]/KJK29_36845 [mprA] by phosphorylation.
- KJK29_15390 [mprA]/KJK29_20250 [mprA]/KJK29_36845 [mprA] induces expression of KJK29_11885 [pepD]/KJK29_19225 [pepD]/KJK29_20260 [pepD].
- CO is linked to KJK29_36935 [devS] (relation type not given).
- KJK29_36935 [devS] activates KJK29_36930 [devR] by phosphorylation.
- Nitric oxide is linked to KJK29_36935 [devS] (relation type not given).
- KJK29_06935 [mtrB]/KJK29_12840 [mtrB]/KJK29_22980 [mtrB] activates mtrA by phosphorylation.
- mtrA induces expression of dnaA.
- KJK29_09630 [glnD] activates KJK29_09635 [glnB]/KJK29_25785 [glnB].

[Genes]
- KJK29_25450: alkaline phosphatase D family protein [K01113; EC 3.1.3.1]
- KJK29_28580: alkaline phosphatase D family protein [K01113; EC 3.1.3.1]
- KJK29_32970: alkaline phosphatase D family protein [K01113; EC 3.1.3.1]
- KJK29_38270: alkaline phosphatase D family protein [K01113; EC 3.1.3.1]
- KJK29_20565: two-component sensor histidine kinase [K07768; EC 2.7.13.3]
- KJK29_20570: response regulator transcription factor [K07776]
- KJK29_16760: substrate-binding domain-containing protein [K02040]
- pstS (KJK29_20105): phosphate ABC transporter substrate-binding protein PstS [K02040]
- whiG (KJK29_09530): RNA polymerase sigma factor WhiG [K02405]
- KJK29_00460: DUF4118 domain-containing protein [K07646; EC 2.7.13.3]
- KJK29_00790: sensor histidine kinase KdpD [K07646; EC 2.7.13.3]
- KJK29_08385: DUF4118 domain-containing protein [K07646; EC 2.7.13.3]
- KJK29_00795: response regulator [K07667]
- KJK29_08380: response regulator [K07667]
- kdpA (KJK29_00810): potassium-transporting ATPase subunit KdpA [K01546]
- kdpB (KJK29_00805): potassium-transporting ATPase subunit KdpB [K01547; EC 7.2.2.6]
- KJK29_00800: potassium-transporting ATPase subunit C [K01548]
- KJK29_35695: tripartite tricarboxylate transporter permease [K07793]
- KJK29_35700: tripartite tricarboxylate transporter TctB family protein [K07794]
- KJK29_35705: tripartite tricarboxylate transporter substrate binding protein [K07795]
- KJK29_29475: COX15/CtaA family protein [K02259; EC 1.17.99.9]
- KJK29_15385: HAMP domain-containing histidine kinase [K07653; EC 2.7.13.3]
- KJK29_20245: HAMP domain-containing histidine kinase [K07653; EC 2.7.13.3]
- KJK29_36850: HAMP domain-containing histidine kinase [K07653; EC 2.7.13.3]
- KJK29_15390: response regulator transcription factor [K07669]
- KJK29_20250: response regulator transcription factor [K07669]
- KJK29_36845: response regulator transcription factor [K07669]
- KJK29_11885: trypsin-like peptidase domain-containing protein [K08372; EC 3.4.21.-]
- KJK29_19225: trypsin-like peptidase domain-containing protein [K08372; EC 3.4.21.-]
- KJK29_20260: trypsin-like peptidase domain-containing protein [K08372; EC 3.4.21.-]
- KJK29_06935: HAMP domain-containing histidine kinase [K07654; EC 2.7.13.3]
- KJK29_12840: HAMP domain-containing histidine kinase [K07654; EC 2.7.13.3]
- KJK29_22980: HAMP domain-containing protein [K07654; EC 2.7.13.3]
- mtrA (KJK29_22975): two-component system response regulator MtrA [K07670]
- dnaA (KJK29_18715): chromosomal replication initiator protein DnaA [K02313]
- KJK29_32465: M15 family metallopeptidase [K08641; EC 3.4.13.22]
- KJK29_27530: endonuclease/exonuclease/phosphatase family protein [K18353]
- KJK29_06450: thiopeptide-type bacteriocin biosynthesis protein [K20483; EC 3.13.2.4]
- KJK29_05565: CoA ester lyase [K01644; EC 4.1.3.34]
- KJK29_28750: CoA ester lyase [K01644; EC 4.1.3.34]
- KJK29_11235: NADP-dependent malic enzyme [K00027; EC 1.1.1.38]
- KJK29_23260: NAD-dependent malic enzyme [K00027; EC 1.1.1.38]
- KJK29_36285: NAD-dependent malic enzyme [K00027; EC 1.1.1.38]
- KJK29_33180: nucleotide sugar dehydrogenase [K00066; EC 1.1.1.132]
- KJK29_05255: molecular chaperone TorD family protein [K00373]
- KJK29_08795: sensor histidine kinase [K07675; EC 2.7.13.3]
- KJK29_35545: HAMP domain-containing sensor histidine kinase [K07675; EC 2.7.13.3]
- KJK29_11975: sensor histidine kinase [K07778; EC 2.7.13.3]
- KJK29_19645: sensor histidine kinase [K07778; EC 2.7.13.3]
- KJK29_27190: sensor histidine kinase [K07778; EC 2.7.13.3]
- KJK29_08130: response regulator transcription factor [K07693]
- KJK29_11970: response regulator transcription factor [K07693]
- KJK29_19640: response regulator transcription factor [K07693]
- KJK29_27180: response regulator transcription factor [K07693]
- KJK29_34105: response regulator transcription factor [K07693]
- KJK29_34220: response regulator transcription factor [K07693]
- KJK29_36935: GAF domain-containing protein [K07682; EC 2.7.13.3]
- KJK29_36930: response regulator transcription factor [K07695]
- KJK29_12385: hypothetical protein [K02651]
- KJK29_14935: hypothetical protein [K02651]
- cpaB (KJK29_12430): Flp pilus assembly protein CpaB [K02279]
- KJK29_12425: AAA family ATPase [K02282]
- KJK29_12410: CpaF family protein [K02283; EC 7.4.2.8]
- tadA (KJK29_14950): Flp pilus assembly complex ATPase component TadA [K02283; EC 7.4.2.8]
- KJK29_16470: TadA family conjugal transfer-associated ATPase [K02283; EC 7.4.2.8]
- KJK29_12405: type II secretion system F family protein [K12510]
- KJK29_14945: type II secretion system F family protein [K12510]
- KJK29_16465: type II secretion system F family protein [K12510]
- KJK29_12400: type II secretion system F family protein [K12511]
- KJK29_14940: type II secretion system F family protein [K12511]
- KJK29_16460: type II secretion system F family protein [K12511]
- KJK29_09630: [protein-PII] uridylyltransferase [K00990; EC 2.7.7.59]
- KJK29_09635: P-II family nitrogen regulator [K04751]
- KJK29_25785: P-II family nitrogen regulator [K04751]
- KJK29_00620: glutamine synthetase family protein [K01915; EC 6.3.1.2]
- KJK29_04030: glutamine synthetase family protein [K01915; EC 6.3.1.2]
- glnA (KJK29_27560): type I glutamate--ammonia ligase [K01915; EC 6.3.1.2]
- KJK29_27775: glutamine synthetase beta-grasp domain-containing protein [K01915; EC 6.3.1.2]
- glnA (KJK29_27855): type I glutamate--ammonia ligase [K01915; EC 6.3.1.2]
- KJK29_31275: glutamine synthetase family protein [K01915; EC 6.3.1.2]
- KJK29_04355: acetyl-CoA C-acetyltransferase [K00626; EC 2.3.1.9]
- KJK29_10785: acetyl-CoA C-acetyltransferase [K00626; EC 2.3.1.9]
- KJK29_15155: acetyl-CoA C-acetyltransferase [K00626; EC 2.3.1.9]
- KJK29_22595: acetyl-CoA C-acetyltransferase [K00626; EC 2.3.1.9]
- KJK29_37405: thiolase domain-containing protein [K00626; EC 2.3.1.9]
- KJK29_10595: cation:dicarboxylase symporter family transporter [K11103]
- KJK29_33670: cation:dicarboxylase symporter family transporter [K11103]
- KJK29_36295: hydrogenase expression protein HypE [K06282; EC 1.12.99.6]
- KJK29_36300: nickel-dependent hydrogenase large subunit [K06281; EC 1.12.99.6]
- KJK29_14295: Crp/Fnr family transcriptional regulator [K10914]
- KJK29_16545: Crp/Fnr family transcriptional regulator [K10914]
- KJK29_36675: glutaminase [K01425; EC 3.5.1.2]
- KJK29_19055: cytochrome ubiquinol oxidase subunit I [K00425; EC 7.1.1.7]
- cydB (KJK29_19060): cytochrome d ubiquinol oxidase subunit II [K00426; EC 7.1.1.7]
- KJK29_10965: protein-tyrosine-phosphatase [K25307; EC 3.1.3.48]
- KJK29_18930: low molecular weight phosphotyrosine protein phosphatase [K25307; EC 3.1.3.48]
- KJK29_20200: right-handed parallel beta-helix repeat-containing protein [K01051; EC 3.1.1.11]
- KJK29_29760: right-handed parallel beta-helix repeat-containing protein [K01051; EC 3.1.1.11]
- KJK29_29780: twin-arginine translocation signal domain-containing protein [K01051; EC 3.1.1.11]
- KJK29_01815: glycoside hydrolase family 9 protein [K01179; EC 3.2.1.4]
- KJK29_10720: glycoside hydrolase family 6 protein [K01179; EC 3.2.1.4]
- KJK29_21125: cellulase family glycosylhydrolase [K01179; EC 3.2.1.4]
- KJK29_23795: glycoside hydrolase family 6 protein [K01179; EC 3.2.1.4]
- KJK29_32125: glycoside hydrolase family 6 protein [K01179; EC 3.2.1.4]
- KJK29_05190: glycoside hydrolase family 6 protein [K19668; EC 3.2.1.91]

The pathway described above: Two-component system - Streptomyces koelreuteriae
KEGG pathway skg02020
Class: Environmental Information Processing > Signal transduction
